Nucleotide salvage pathway in Lachnospiraceae nov ERR1022303
Subsystem of AGORA2 Lachnospiraceae nov ERR1022303, a genome-scale metabolic model of Lachnospiraceae nov ERR1022303, version 2.01. It holds 4 reactions and 3 genes.
Reactions are grouped by the subsystem they have in other AGORA2 strains.

- Adenine + 5-Phospho-alpha-D-ribose 1-diphosphate -> AMP + Diphosphate in the cytoplasm. Adenine Phosphoribosyltransferase (EC 2.4.2.7, 2.4.2.8), encoded by ERR1022303.contigs.RAST.CDS.2022. Rhea 16612; KEGG R00190; MetaNetX MNXR95482.
- Guanine + 5-Phospho-alpha-D-ribose 1-diphosphate -> GMP + Diphosphate in the cytoplasm. Guanine Phosphoribosyltransferase (EC 2.4.2.22, 2.4.2.7, 2.4.2.8), encoded by ERR1022303.contigs.RAST.CDS.1464. Rhea 25427; KEGG R01229; MetaNetX MNXR100409.
- Hypoxanthine + 5-Phospho-alpha-D-ribose 1-diphosphate -> IMP + Diphosphate in the cytoplasm. Hypoxanthine Phosphoribosyltransferase (Hypoxanthine) (EC 2.4.2.8), encoded by ERR1022303.contigs.RAST.CDS.1464. Rhea 17976; KEGG R01132; MetaNetX MNXR100752.
- 5-Phospho-alpha-D-ribose 1-diphosphate + uracil -> Diphosphate + UMP in the cytoplasm. uracil phosphoribosyltransferase (EC 2.4.2.9), encoded by ERR1022303.contigs.RAST.CDS.442 and unknown gene. KEGG R00966; MetaNetX MNXR105142.